Pathway: Homologous recombination - Dipodomys merriami (Merriam's kangaroo rat)
KEGG pathway dmer03440
Organism: Dipodomys merriami (Merriam's kangaroo rat) (Eukaryotes > Animals > Mammals > Rodents)
Derived from the reference map by orthology, which does not show that the pathway is active here.
Only part of this genome's gene assignments is listed here.
Class: Genetic Information Processing > Replication and repair

[Interactions and regulation (reference wiring, genes placed by orthology)]
- Key: -> activation, -| inhibition, => induced expression, =| repressed expression, --- binding, -+- dissociation, ..> indirect effect, -/- lost interaction, ... state change.
- 138821335 [ATM]/138838810 [ATM] phosphorylates Brca1
- Brca1 --- Brip1; Bard1; Rbbp8; Palb2; Abraxas1
- Brca1 is linked to Brca2 and Sem1 (relation type not given)
- Rbbp8 --- Mre11
- Brip1 --- Topbp1
- Brca2 --- Sem1
- Palb2 --- Brca2
- 138807895 [RAD50]/138808202 [RAD50] --- Mre11; Rbbp8
- 138807895 [RAD50]/138808202 [RAD50] is linked to Nbn (relation type not given)
- Babam1 --- Babam2; Brcc3/138840690 [BRCC3]; Abraxas1
- Babam1 is linked to Uimc1 (relation type not given)

[Genes]
- Pnpt1 (138829302): polyribonucleotide nucleotidyltransferase [K00962; EC 2.7.7.8]
- Cdk1 (138826069): cyclin-dependent kinase 1 [K02087; EC 2.7.11.22, 2.7.11.23]
- Cdk2 (138841783): cyclin-dependent kinase 2 [K02206; EC 2.7.11.22]
- 138811686: DNA replication licensing factor MCM5 [K02209; EC 5.6.2.3]
- Mcm5 (138821938): DNA replication licensing factor MCM5 [K02209; EC 5.6.2.3]
- Mcm7 (138804833): DNA replication licensing factor MCM7 [K02210; EC 5.6.2.3]
- Mcm4 (138805710): DNA replication licensing factor MCM4 [K02212; EC 5.6.2.3]
- Chek1 (138821385): (RefSeq) serine/threonine-protein kinase Chk1 isoform X1 [K02216; EC 2.7.11.1]
- 138838852: serine/threonine-protein kinase Chk1 isoform X1 [K02216; EC 2.7.11.1]
- Pold1 (138812757): (RefSeq) DNA polymerase delta catalytic subunit [K02327; EC 2.7.7.7]
- Pold2 (138822043): (RefSeq) DNA polymerase delta subunit 2 [K02328]
- Mcm3 (138823752): DNA replication licensing factor MCM3 [K02541; EC 5.6.2.3]
- Mcm6 (138828120): DNA replication licensing factor MCM6 [K02542; EC 5.6.2.3]
- Rad1 (138840717): (RefSeq) cell cycle checkpoint protein RAD1 [K02830; EC 3.1.11.2]
- Ssbp1 (138809869): (RefSeq) single-stranded DNA-binding protein, mitochondrial [K03111]
- Top3b (138808262): (RefSeq) DNA topoisomerase 3-beta-1 isoform X1 [K03165; EC 5.6.2.1]
- Top3a (138830806): (RefSeq) DNA topoisomerase 3-alpha isoform X1 [K03165; EC 5.6.2.1]
- Pold3 (138836404): (RefSeq) DNA polymerase delta subunit 3 [K03504]
- Tp53 (138813222): (RefSeq) cellular tumor antigen p53 [K04451]
- Rad51 (138816216): (RefSeq) DNA repair protein RAD51 homolog 1 [K04482]
- 138821335: serine-protein kinase ATM [K04728; EC 2.7.11.1]
- 138838810: serine-protein kinase ATM-like [K04728; EC 2.7.11.1]
- Atr (138816042): (RefSeq) serine/threonine-protein kinase ATR isoform X1 [K06640; EC 2.7.11.1]
- Chek2 (138808407): (RefSeq) serine/threonine-protein kinase Chk2 isoform X1 [K06641; EC 2.7.11.1]
- Rad17 (138832972): (RefSeq) cell cycle checkpoint protein RAD17 isoform X1 [K06662]
- Rpa1 (138830768): (RefSeq) replication protein A 70 kDa DNA-binding subunit [K07466]
- Mlh1 (138816641): (RefSeq) DNA mismatch repair protein Mlh1 isoform X1 [K08734]
- Msh6 (138829265): (RefSeq) DNA mismatch repair protein Msh6 isoform X1 [K08737]
- Brca2 (138814115): (RefSeq) breast cancer type 2 susceptibility protein isoform X1 [K08775]
- 138818704: crossover junction endonuclease MUS81 [K08991; EC 3.1.22.-]
- 138824322: crossover junction endonuclease MUS81 [K08991; EC 3.1.22.-]
- 138814579: structure-specific endonuclease subunit SLX4-like isoform X1 [K10484]
- 138825493: structure-specific endonuclease subunit SLX4-like isoform X1 [K10484]
- Ube2n (138805247): (RefSeq) ubiquitin-conjugating enzyme E2 N [K10580; EC 2.3.2.23]
- Herc2 (138841973): (RefSeq) E3 ubiquitin-protein ligase HERC2 isoform X1 [K10595; EC 2.3.2.26]
- Brca1 (138830896): (RefSeq) breast cancer type 1 susceptibility protein isoform X1 [K10605; EC 2.3.2.27]
- 138824777: E3 ubiquitin-protein ligase RAD18-like isoform X1 [K10627; EC 2.3.2.27]
- 138840887: E3 ubiquitin-protein ligase RAD18-like isoform X1 [K10627; EC 2.3.2.27]
- Rnf8 (138828111): (RefSeq) E3 ubiquitin-protein ligase RNF8 isoform X1 [K10667; EC 2.3.2.27]
- Bard1 (138824072): (RefSeq) BRCA1-associated RING domain protein 1 [K10683]
- Ube2v2 (138805711): (RefSeq) ubiquitin-conjugating enzyme E2 variant 2 isoform X1 [K10704]
- Topbp1 (138815985): (RefSeq) DNA topoisomerase 2-binding protein 1 isoform X1 [K10728]
- 138806106: ATP-dependent DNA helicase Q4-like isoform X1 [K10730; EC 5.6.2.4]
- 138829638: ATP-dependent DNA helicase Q4-like [K10730; EC 5.6.2.4]
- 138829002: replication protein A 32 kDa subunit-like [K10739]
- Rpa2 (138838229): (RefSeq) replication protein A 32 kDa subunit isoform X1 [K10739]
- Rpa3 (138809712): (RefSeq) replication protein A 14 kDa subunit [K10740]
- 138814331: replication protein A 30 kDa subunit-like [K10741]
- Dna2 (138826042): DNA replication ATP-dependent helicase/nuclease Dna2 [K10742; EC 5.6.2.3, 3.1.-.-]
- Exo1 (138835602): (RefSeq) exonuclease 1 [K10746; EC 3.1.-.-]
- 138812843: DNA ligase 1-like isoform X1 [K10747; EC 6.5.1.1, 6.5.1.6, 6.5.1.7]
- 138814626: DNA ligase 1-like isoform X1 [K10747; EC 6.5.1.1, 6.5.1.6, 6.5.1.7]
- Mre11 (138804948): (RefSeq) double-strand break repair protein MRE11 isoform X1 [K10865]
- 138807895: DNA repair protein RAD50 [K10866; EC 3.6.-.-]
- 138808202: DNA repair protein RAD50-like isoform X1 [K10866; EC 3.6.-.-]
- Nbn (138805839): (RefSeq) nibrin [K10867]
- Rad51b (138833117): (RefSeq) DNA repair protein RAD51 homolog 2 isoform X1 [K10869]
- Rad51c (138830597): (RefSeq) DNA repair protein RAD51 homolog 3 isoform X1 [K10870]
- Rad51d (138830655): (RefSeq) DNA repair protein RAD51 homolog 4 isoform X1 [K10871]
- Rad52 (138804535): (RefSeq) DNA repair protein RAD52 homolog isoform X1 [K10873]
- 138820398: DNA repair protein RAD52 homolog isoform X1 [K10873]
- Rad54l (138803387): (RefSeq) DNA repair and recombination protein RAD54-like [K10875; EC 5.6.2.-]
- Rad54b (138805863): (RefSeq) DNA repair and recombination protein RAD54B isoform X1 [K10877; EC 5.6.2.-]
- Xrcc2 (138810187): (RefSeq) DNA repair protein XRCC2 [K10879]
- Xrcc3 (138810400): (RefSeq) DNA repair protein XRCC3 [K10880]
- Sem1 (138810097): (RefSeq) 26S proteasome complex subunit SEM1 [K10881]
- Eme1 (138831154): (RefSeq) crossover junction endonuclease EME1 isoform X1 [K10882; EC 3.1.22.-]
- Fancm (138830736): (RefSeq) Fanconi anemia group M protein isoform X1 [K10896]
- Palb2 (138815057): (RefSeq) partner and localizer of BRCA2 isoform X1 [K10897]
- Wrn (138823187): (RefSeq) bifunctional 3'-5' exonuclease/ATP-dependent helicase WRN isoform X1 [K10900; EC 5.6.2.4]
- Blm (138842096): (RefSeq) recQ-like DNA helicase BLM isoform X1 [K10901; EC 5.6.2.4]
- Recql5 (138807336): (RefSeq) ATP-dependent DNA helicase Q5 isoform X1 [K10902; EC 5.6.2.4]
- Hus1 (138822041): (RefSeq) checkpoint protein HUS1 isoform X1 [K10903]
- 138839575: checkpoint protein HUS1-like isoform X1 [K10903]
- 138839576: checkpoint protein HUS1-like isoform X1 [K10903]
- 138839864: checkpoint protein HUS1-like [K10903]
- Atrip (138824034): (RefSeq) ATR-interacting protein isoform X1 [K10905]
- 138829957: LOW QUALITY PROTEIN: ATR-interacting protein-like [K10905]
- Rmi1 (138836867): (RefSeq) recQ-mediated genome instability protein 1 [K10990]
- 138818824: cell cycle checkpoint control protein RAD9A-like isoform X1 [K10994; EC 3.1.11.2]
- 138824361: cell cycle checkpoint control protein RAD9A-like isoform X1 [K10994; EC 3.1.11.2]
- 138807791: core histone macro-H2A.1 isoform X1 [K11251]
- H2ac25 (138808126): histone H2A type 3 [K11251]
- 138810786: histone H2AX [K11251]
- 138827456: histone H2A type 2-A [K11251]
- H2ac12 (138827829): histone H2A type 1-H [K11251]
- 138827847: histone H2A type 1-B [K11251]
- H2al3 (138839663): histone H2A-like 3 [K11251]
- Pds5b (138814111): sister chromatid cohesion protein PDS5 [K11267]
- Pds5a (138820802): sister chromatid cohesion protein PDS5 [K11267]
- H1-5 (138828330): histone H1.5 [K11275]
- 138828371: histone H1.2 [K11275]
- Brcc3 (138839947): (RefSeq) lys-63-specific deubiquitinase BRCC36 isoform X1 [K11864; EC 3.4.19.-]
- 138840690: lys-63-specific deubiquitinase BRCC36-like [K11864; EC 3.4.19.-]
- Babam2 (138829154): (RefSeq) BRISC and BRCA1-A complex member 2 isoform X1 [K12173]
- 138815008: structure-specific endonuclease subunit SLX1-like isoform X1 [K15078; EC 3.6.1.-]
- 138841716: structure-specific endonuclease subunit SLX1-like isoform X1 [K15078; EC 3.6.1.-]
- Pif1 (138809022): ATP-dependent DNA helicase PIF1 [K15255; EC 5.6.2.3]
- Gen1 (138829059): (RefSeq) flap endonuclease GEN homolog 1 [K15338; EC 3.1.-.-]
- Brip1 (138830353): (RefSeq) LOW QUALITY PROTEIN: Fanconi anemia group J protein [K15362; EC 5.6.2.3]
- Rmi2 (138814440): (RefSeq) recQ-mediated genome instability protein 2 [K15365]
- Rbbp8 (138832085): (RefSeq) DNA endonuclease RBBP8 isoform X1 [K20773; EC 3.1.-.-]
- Abraxas1 (138821064): (RefSeq) BRCA1-A complex subunit Abraxas 1 isoform X1 [K20774]
- Uimc1 (138837592): (RefSeq) BRCA1-A complex subunit RAP80 isoform X1 [K20775]
- Babam1 (138808265): (RefSeq) BRISC and BRCA1-A complex member 1 [K20776]
- Rnf168 (138832256): (RefSeq) E3 ubiquitin-protein ligase RNF168 [K20779; EC 2.3.2.31]
- Mdc1 (138828264): (RefSeq) mediator of DNA damage checkpoint protein 1 isoform X1 [K20780]
- Tp53bp1 (138816274): tumor suppressor p53-binding protein 1 [K20915]
- Nsmce2 (138806000): (RefSeq) E3 SUMO-protein ligase NSE2 isoform X1 [K22756; EC 2.3.2.-]
- Fignl1 (138809453): (RefSeq) fidgetin-like protein 1 [K22766; EC 5.6.2.-]
- Smc5 (138836988): (RefSeq) structural maintenance of chromosomes protein 5 isoform X1 [K22803]
- Smc6 (138829057): (RefSeq) structural maintenance of chromosomes protein 6 isoform X1 [K22804]
- Spidr (138805707): (RefSeq) DNA repair-scaffolding protein isoform X1 [K22806]
- Nsmce1 (138815043): (RefSeq) non-structural maintenance of chromosomes element 1 homolog isoform X1 [K22817; EC 2.3.2.27]
- Nsmce3 (138842018): (RefSeq) non-structural maintenance of chromosomes element 3 homolog [K22823]
- Nsmce4a (138803950): (RefSeq) non-structural maintenance of chromosomes element 4 homolog A [K22825]
- Zswim7 (138830841): (RefSeq) zinc finger SWIM domain-containing protein 7 [K25770]
- Swsap1 (138813786): (RefSeq) ATPase SWSAP1 [K25771]
- Slf1 (138832886): (RefSeq) SMC5-SMC6 complex localization factor protein 1 isoform X1 [K26126]
- Slf2 (138808858): (RefSeq) SMC5-SMC6 complex localization factor protein 2 isoform X1 [K26127]
